Reactions with no subsystem in Legionella nautarum ATCC 49506
Subsystem of EMBL GEMs Legionella nautarum ATCC 49506, a genome-scale metabolic model of Legionella nautarum ATCC 49506. It holds 18 reactions and 9 genes.

1. Alcohol dehydrogenase (propanol) (ALCD3), EC 1.1.1.202
   Nicotinamide adenine dinucleotide + 1-Propanol <=> H+ + Nicotinamide adenine dinucleotide - reduced + Propanal  (cytosol)
   Genes: WP_058504710.1

2. 3 hydroxyacyl CoA dehydratase  3 hydroxydodecanoyl CoA (ECOAH5_2)
   (S)-3-Hydroxydodecanoyl-CoA <=> H2O + Trans Dodec 2 enoyl CoA  (cytosol)

3. Glutaredoxin reductase (GRXR), EC 1.8.4.2
   Glutaredoxin (oxidized) + 2 Reduced glutathione => Glutaredoxin (reduced) + Oxidized glutathione  (cytosol)
   Genes: WP_058497068.1 or WP_058505591.1

4. SCYSSL (SCYSSL_1)
   2 Reduced glutathione + S-Sulfo-L-cysteine <=> L-Cysteine + Oxidized glutathione + H+ + Sulfite  (cytosol)

5. Biomass reaction (Growth)
   0.000215957 10-Formyltetrahydrofolate + 0.497466 L-Alanine + 0.000215957 S-Adenosyl-L-methionine + 0.286451 L-Arginine + 0.233442 L-Asparagine + 0.233442 L-Aspartate + 52.4155 ATP + 0.00504062 Calcium + 0.00504062 Chloride + 0.000557809 Coenzyme A + 9.68419e-05 Co2+ + 0.129292 CTP + 0.000686609 Cu2+ + 0.0886878 L-Cysteine + 0.0253397 DATP + 0.0261638 DCTP + 0.0261638 DGTP + 0.0253397 DTTP + 0.000215957 Flavin adenine dinucleotide oxidized + 0.00650293 Fe2+ + 0.00756142 Fe3+ + 0.254849 L-Glutamine + 0.254849 L-Glutamate + 0.59329 Glycine + 0.208303 GTP + 47.0666 H2O + 0.0917461 L-Histidine + 0.281354 L-Isoleucine + 0.189029 Potassium + 0.436303 L-Leucine + 0.332324 L-Lysine + 0.148832 L-Methionine + 0.00840103 Magnesium + 0.000215957 5,10-Methylenetetrahydrofolate + 0.000669178 Mn2+ + 9.68419e-05 Menaquinol 8 + 0.00177318 Nicotinamide adenine dinucleotide + 0.000432883 Nicotinamide adenine dinucleotide phosphate + 0.179414 L-Phenylalanine + 0.214074 L-Proline + 0.000215957 Pyridoxal 5'-phosphate + 0.000215957 Riboflavin + 0.208977 L-Serine + 0.004201 Sulfate + 0.000215957 5,6,7,8-Tetrahydrofolate + 0.000215957 Thiamine diphosphate + 0.245675 L-Threonine + 0.0550478 L-Tryptophan + 0.133541 L-Tyrosine + 0.0968419 Undecaprenyl-diphospho-N-acetylmuramoyl-(N-acetylglucosamine)-L-ala-D-glu-meso-2,6-diaminopimeloyl-D-ala-D-ala + 0.139553 UTP + 0.409798 L-Valine + 0.000330231 Zinc => 52.2462 ADP + 52.2462 H+ + 52.242 Phosphate + 0.749462 Diphosphate  (cytosol)

6. Glutathione peroxidase (GTHPe_1)
   Oxidized glutathione + 2 H2O <=> 2 Reduced glutathione + Hydrogen peroxide  (extracellular space)
   Genes: WP_058506032.1

7. 3 hydroxyacyl CoA dehydrogenase  acetoacetyl CoA (HACD1_2)
   Acetoacetyl-CoA + H+ + Nicotinamide adenine dinucleotide - reduced <=> Nicotinamide adenine dinucleotide + S 3 Hydroxybutyryl CoA  (cytosol)
   Genes: WP_058504367.1

8. 3 hydroxyacyl CoA dehydratase  3 hydroxybutanoyl CoA (ECOAH1_2)
   S 3 Hydroxybutyryl CoA <=> Crotonoyl-CoA + H2O  (cytosol)

9. 3-ketoacyl-CoA thiolase (KAT2), EC 2.3.1.9
   3-Oxohexanoyl-CoA + Coenzyme A => Acetyl-CoA + Butanoyl-CoA  (cytosol)
   Genes: WP_058503549.1 or WP_083503840.1

10. Hydroxymethylglutaryl CoA synthase (ir) (HMGCOASi), EC 2.3.3.10
   Acetoacetyl-CoA + Acetyl-CoA + H2O => Coenzyme A + H+ + Hydroxymethylglutaryl CoA  (cytosol)

11. Hydroxymethylglutaryl CoA reductase (ir) (HMGCOARi), EC 1.1.1.34
   2 H+ + 2 Nicotinamide adenine dinucleotide phosphate - reduced + Hydroxymethylglutaryl CoA => Coenzyme A + 2 Nicotinamide adenine dinucleotide phosphate + R Mevalonate  (cytosol)
   Genes: WP_058505996.1

12. 3-ketoacyl-CoA thiolase (KAT3), EC 2.3.1.9
   3-Oxooctanoyl-CoA + Coenzyme A => Acetyl-CoA + Hexanoyl-CoA (n-C6:0CoA)  (cytosol)
   Genes: WP_083503840.1

13. 3-ketoacyl-CoA thiolase (KAT4), EC 2.3.1.9
   3-Oxodecanoyl-CoA + Coenzyme A => Acetyl-CoA + Octanoyl-CoA (n-C8:0CoA)  (cytosol)
   Genes: WP_083503840.1

14. 3-ketoacyl-CoA thiolase (KAT5), EC 2.3.1.9
   3-Oxododecanoyl-CoA + Coenzyme A => Acetyl-CoA + Decanoyl-CoA (n-C10:0CoA)  (cytosol)
   Genes: WP_083503840.1

15. 3-ketoacyl-CoA thiolase (KAT6), EC 2.3.1.9
   3-Oxotetradecanoyl-CoA + Coenzyme A => Acetyl-CoA + Dodecanoyl-CoA (n-C12:0CoA)  (cytosol)
   Genes: WP_083503840.1

16. 3-ketoacyl-CoA thiolase (KAT7), EC 2.3.1.9
   3-Oxohexadecanoyl-CoA + Coenzyme A => Acetyl-CoA + Tetradecanoyl-CoA (n-C14:0CoA)  (cytosol)
   Genes: WP_083503840.1

17. Nicotinate phosphoribosyltransferase (NCTPPRT)
   Nicotinate D-ribonucleotide + Diphosphate <=> H+ + Nicotinate + 5-Phospho-alpha-D-ribose 1-diphosphate  (cytosol)
   Genes: WP_058505306.1

18. OP4ENH3, EC 4.2.1.80
   H2O + 2-Oxopent-4-enoate => 4-Hydroxy-2-oxopentanoate  (cytosol)